A KEGG organism pathway
Organism: Aquabacterium sp. J223 (Prokaryotes > Bacteria > Betaproteobacteria > Aquabacterium)
Derived from the reference map by orthology, which does not show that the pathway is active here.
Only part of this genome's gene assignments is listed here.

[Interactions and regulation (reference wiring, genes placed by orthology)]
Orthophosphate is linked to pstC (relation type not given).
L-Glutamate/L-Aspartate is linked to LRS07_05520 [gltL] (relation type not given).
Urea is linked to urtB (relation type not given).

[Genes]
pstC (LRS07_11105): phosphate transport system permease protein [K02037]
LRS07_05520: amino acid ABC transporter ATP-binding protein [K10004; EC 7.4.2.1]
urtB (LRS07_20840): urea transport system permease protein [K11960]

Name of this pathway: ABC transporters - Aquabacterium sp. J223
KEGG pathway aqj02010
Class: Environmental Information Processing > Membrane transport
